DNA replication in Staphylococcus aureus

Class: Genetic information processing. Proteins placed by automatic annotation (unreviewed entries).

Member: ribonucleoside-diphosphate reductase (EC 1.17.4.1). Genes: nrdE (ACR79_05570, Q936D4), rir2 (ACR79_05565, Q9Z5C7)
  a 2'-deoxyribonucleoside 5'-diphosphate + [thioredoxin]-disulfide + H2O = a ribonucleoside 5'-diphosphate + [thioredoxin]-dithiol [RHEA:23252]
